# Protein biosynthesis > translation initiation > mRNA loading > eIF4F mRNA unwinding complex > component eIF4G

Organism: Ceratophyllum demersum
Source: MapMan bin assignment (PLAZA 5.0)

Genes assigned to this bin (3):
- CDE04G0084
- CDE04G1252
- CDE12G0937

Identifier: 17.4.2.3.2
Parent bin: Protein biosynthesis > translation initiation > mRNA loading > eIF4F mRNA unwinding complex
